Isomerases: racemases and epimerases (EC 5.1) in the metabolic network seed_Seed177416_3 of Francisella tularensis subsp. tularensis (strain SCHU S4 / Schu 4)

- glutamate racemase (rxn00193): D-glutamate <=> L-glutamate [cytoplasm]. Genes: peg.1379. EC 5.1.1.3
- D-Ribulose-5-phosphate 3-epimerase (rxn01116): D-ribulose 5-phosphate <=> D-xylulose 5-phosphate [cytoplasm]. Genes: peg.559. EC 5.1.3.1
- ADP-D-glycero-D-manno-heptose 6-epimerase (rxn03511): ADP-D-glycero-beta-D-manno-heptose <=> ADP-L-glycero-beta-D-manno-heptose [cytoplasm]. EC 5.1.3.20
- dTDP-4-dehydro-6-deoxy-D-glucose 3,5-epimerase (rxn02000): dTDP-4-dehydro-beta-L-rhamnose <=> dTDP-4-dehydro-6-deoxy-alpha-D-glucose [cytoplasm]. EC 5.1.3.13
- UDP-N-acetyl-D-glucosamine 4-epimerase (rxn00295): UDP-N-acetyl-alpha-D-galactosamine <=> UDP-N-acetyl-alpha-D-glucosamine [cytoplasm]. Genes: peg.1118 or peg.561. EC 5.1.3.2, 5.1.3.7
- UDP-glucose 4-epimerase (rxn00214): UDP-alpha-D-galactose <=> UDP-alpha-D-glucose [cytoplasm]. Genes: peg.1118 or peg.561. EC 5.1.3.2
- alanine racemase (rxn00283): D-alanine <=> L-alanine [cytoplasm]. Genes: peg.79. EC 5.1.1.1
